Organism: Zea mays
Source: MapMan bin assignment (MapMan store resource 537)

Genes assigned to this bin (1):
- LOC100192115 (Ycf20-like protein)

MapMan bin: Photosynthesis > photophosphorylation > photosystem II > photosynthetic acclimation > non-photochemical quenching (NPQ) > qE/qZ-type quenching > regulatory protein (NPQ7)
Identifier: 1.1.1.5.3.1.8
Parent bin: Photosynthesis > photophosphorylation > photosystem II > photosynthetic acclimation > non-photochemical quenching (NPQ) > qE/qZ-type quenching
